Histidine metabolism - Staphylococcus capitis subsp. capitis
KEGG pathway scap00340
Organism: Staphylococcus capitis subsp. capitis (Prokaryotes > Bacteria > Bacilli > Staphylococcus)
The steps and any description are KEGG's general ones. This genome's genes are matched to them by orthology.
Class: Metabolism > Amino acid metabolism

## Histidine degradation, histidine => N-formiminoglutamate => glutamate (module M00045, complete in this genome)
(1) L-Histidine => Urocanate. L-Histidine <=> Urocanate + Ammonia (R01168, EC 4.3.1.3). Catalysed by histidine ammonia-lyase: hutH (AYP1020_2056).
(2) Urocanate => 4-Imidazolone-5-propanoate. 4-Imidazolone-5-propanoate <=> Urocanate + H2O (R02914, EC 4.2.1.49). Catalysed by urocanate hydratase: hutU (AYP1020_1512).
(3) 4-Imidazolone-5-propanoate => N-Formimino-L-glutamate. 4-Imidazolone-5-propanoate + H2O <=> N-Formimino-L-glutamate (R02288, EC 3.5.2.7). Catalysed by imidazolonepropionase: hutI (AYP1020_1511).
(4) N-Formimino-L-glutamate => N-Formyl-L-glutamate. Reaction R02286. No gene is listed for this step.
(5) N-Formyl-L-glutamate => L-Glutamate. Reaction R00525. No gene is listed for this step.
  Alternative to steps 4-5: N-Formimino-L-glutamate => L-Glutamate. N-Formimino-L-glutamate + H2O <=> L-Glutamate + Formamide (R02285, EC 3.5.3.8). Catalysed by formiminoglutamase: hutG (AYP1020_1514).

## Further reactions
  3-(Imidazol-4-yl)-2-oxopropyl phosphate <=> L-Histidinol phosphate. L-Histidinol phosphate + 2-Oxoglutarate <=> 3-(Imidazol-4-yl)-2-oxopropyl phosphate + L-Glutamate (R03243, EC 2.6.1.9). Catalysed by histidinol-phosphate aminotransferase: hisC (AYP1020_0093).
  Imidazole-4-acetaldehyde => Imidazole-4-acetate. Imidazole-4-acetaldehyde + NAD+ + H2O <=> Imidazole-4-acetate + NADH + H+ (R04065, EC 1.2.1.3). Catalysed by aldehyde dehydrogenase (NAD+): AYP1020_1309, aldA_2 (AYP1020_1677).

## Modules complete in this genome
  Histidine degradation, histidine => N-formiminoglutamate => glutamate (M00045)
